# Cardiac muscle contraction - Strix uralensis (Ural owl)
KEGG pathway sura04260
Organism: Strix uralensis (Ural owl) (Eukaryotes > Animals > Birds > Strigiformes)
Projected from a reference pathway through KEGG orthologs, so not all of it need apply to this organism.
Only part of this genome's gene assignments is listed here.
Class: Organismal Systems > Circulatory system

Contraction of the heart is a complex process initiated by the electrical excitation of cardiac myocytes (excitation-contraction coupling, ECC). In cardiac myocytes, Ca2+ influx induced by activation of voltage-dependent L-type Ca channels (DHP receptors) upon membrane depolarization triggers the release of Ca2+ via Ca2+ release channels (ryanodine receptors) of sarcoplasmic reticulum (SR) through a Ca2+ -induced Ca release (CICR) mechanism. Ca2+ ions released via the CICR mechanism diffuse through the cytosolic space to contractile proteins to bind to troponinC resulting in the release of inhibition induced by troponinI. The Ca2+ binding to troponinC thereby triggers the sliding of thin and thick filaments, that is, the activation of a crossbridge and subsequent cardiac force development and/or cell shortening. Recovery occurs as Ca2+ is pumped out of the cell by the Na+/Ca2+ exchanger (NCX) or is returned to the sarcoplasmic reticulum (SR) by sarco(endo)plasmic Ca2+ -ATPase (SERCA) pumps on the non-junctional region of the SR.

## Interactions and regulation (reference wiring, genes placed by orthology)
* Key: -> activation, -| inhibition, => induced expression, =| repressed expression, --- binding, -+- dissociation, ..> indirect effect, -/- lost interaction, ... state change.
* the complex of TRDN + ASPH + RYR2 --- CASQ2
* TPM3/TPM4 --- ACTC1
* ACTC1 --- MYL2/MYL3
* ACTC1 -+- MYL2/MYL3

## Genes
* UQCRFS1 (141948786): ubiquinol-cytochrome c reductase iron-sulfur subunit [K00411; EC 7.1.1.8]
* UQCRC1 (141947780): ubiquinol-cytochrome c reductase core subunit 1 [K00414]
* UQCRC2 (141950613): ubiquinol-cytochrome c reductase core subunit 2 [K00415]
* UQCRB (141950307): cytochrome b-c1 complex subunit 7 isoform X1 [K00417]
* UQCRQ (141949592): ubiquinol-cytochrome c reductase subunit 8 [K00418]
* UQCR10 (141951085): ubiquinol-cytochrome c reductase subunit 9 [K00419]
* ASPH (141948891): aspartate beta-hydroxylase [K00476; EC 1.14.11.16]
* FXYD2 (141954850): sodium/potassium-transporting ATPase subunit gamma (FXYD domain-containing ion transport regulator 2) [K01538]
* ATP1B1 (141935827): sodium/potassium-transporting ATPase subunit beta [K01540]
* ATP1B3 (141947026): sodium/potassium-transporting ATPase subunit beta [K01540]
* ATP1B4 (141949084): sodium/potassium-transporting ATPase subunit beta [K01540]
* COX4I1 (141948601): cytochrome c oxidase subunit 4 [K02263]
* COX5B (141935784): cytochrome c oxidase subunit 5b [K02265]
* COX6A1 (141951107): cytochrome c oxidase subunit 6a [K02266]
* COX6B1 (141937042): cytochrome c oxidase subunit 6b [K02267]
* COX6C (141950479): cytochrome c oxidase subunit 6c [K02268]
* COX7A2 (141940650): cytochrome c oxidase subunit 7a [K02270]
* COX7A2L (141941238): cytochrome c oxidase subunit 7a [K02270]
* COX7B (141949387): cytochrome c oxidase subunit 7b [K02271]
* COX7C (141937905): cytochrome c oxidase subunit 7c [K02272]
* CACNA1C (141944675): voltage-dependent calcium channel L type alpha-1C [K04850]
* CACNA1D (141947812): voltage-dependent calcium channel L type alpha-1D [K04851]
* CACNA1S (141954421): voltage-dependent calcium channel L type alpha-1S [K04857]
* CACNA2D1 (141943988): voltage-dependent calcium channel alpha-2/delta-1 [K04858]
* CACNA2D2 (141947891): voltage-dependent calcium channel alpha-2/delta-2 [K04859]
* CACNA2D3 (141947807): voltage-dependent calcium channel alpha-2/delta-3 [K04860]
* CACNA2D4 (141944673): voltage-dependent calcium channel alpha-2/delta-4 [K04861]
* CACNG1 (141952020): voltage-dependent calcium channel gamma-1 [K04866]
* CACNG3 (141950710): voltage-dependent calcium channel gamma-3 [K04868]
* CACNG4 (141952194): voltage-dependent calcium channel gamma-4 [K04869]
* CACNG5 (141951990): voltage-dependent calcium channel gamma-5 [K04870]
* RYR2 (141941091): ryanodine receptor 2 [K04962]
* SLC9A1 (141954631): solute carrier family 9 (sodium/hydrogen exchanger), member 1 [K05742]
* SLC8A1 (141941463): solute carrier family 8 (sodium/calcium exchanger) [K05849]
* SLC8A3 (141943186): solute carrier family 8 (sodium/calcium exchanger) [K05849]
* ATP2A1 (141938968): P-type Ca2+ transporter type 2A [K05853; EC 7.2.2.10]
* ATP2A2 (141951444): P-type Ca2+ transporter type 2A [K05853; EC 7.2.2.10]
* ATP2A3 (141952478): P-type Ca2+ transporter type 2A [K05853; EC 7.2.2.10]
* TPM3 (141936463): tropomyosin 3 [K09290]
* MYL2 (141951321): myosin regulatory light chain 2 [K10351]
* TPM4 (141935282): tropomyosin 4 [K10375]
* SLC9A7 (141939361): solute carrier family 9 (sodium/hydrogen exchanger), member 6/7 [K12041]
* SLC9A6 (141949213): solute carrier family 9 (sodium/hydrogen exchanger), member 6/7 [K12041]
* ACTC1 (141943256): actin, alpha cardiac muscle [K12314]
* MYL3 (141943562): myosin light chain 3 [K12749]
* CASQ2 (141936340): calsequestrin 2 [K23445]
* TRDN (141940835): triadin [K23449]
